# Chromatin organisation > nucleosome remodeling > other chromatin remodeling activities > Rad5/16-like group > chromatin remodeling factor (Rad5-like)

Organism: Eucalyptus grandis
Source: MapMan bin assignment (PLAZA 5.0)

Genes assigned to this bin (1):
- LOC104424755 (DNA repair protein RAD16)

Identifier: 12.4.8.3.2
Parent bin: Chromatin organisation > nucleosome remodeling > other chromatin remodeling activities > Rad5/16-like group
